Carbohydrate-active enzymes of one genome, by CAZy family (locus or protein name [GenBank protein]).
Glycoside Hydrolases (GH) in 19 proteins; GlycosylTransferases (GT) in 33 proteins; Carbohydrate Esterases (CE) in 2 proteins; Carbohydrate-Binding Modules (CBM) in 4 proteins

GH13
  CTM44_02580 [ATV32720.1]
  CTM44_02725 [ATV32748.1]
  CTM44_09105 [ATV33873.1]
  CTM44_07470 [ATV33586.1]
  CTM44_02575 (PulA) [ATV32719.1]
GH23
  CTM44_02230 [ATV32662.1]
GH24
  CTM44_09365 [ATV33916.1]
  CTM44_04570 [ATV33077.1]
  CTM44_11160 [ATV34339.1]
GH25
  CTM44_08280 [ATV33724.1]
  CTM44_08105 [ATV33693.1]
  CTM44_06445 [ATV33398.1]
GH29
  CTM44_08145 [ATV33701.1]
GH32
  CTM44_02545 [ATV32713.1]
GH57
  CTM44_07625 [ATV33612.1]
GH73+CBM50
  CTM44_10100 [ATV34164.1]
GH97
  CTM44_02570 [ATV32718.1]
GH133
  CTM44_07615 [ATV34040.1]
GT2
  CTM44_07065 [ATV33514.1]
  CTM44_07395 (fragment) [ATV33572.1]
  CTM44_00340 [ATV32324.1]
  CTM44_04065 [ATV32988.1]
  CTM44_00345 [ATV33956.1]
  CTM44_02915 [ATV33991.1]
  CTM44_07780 [ATV33637.1]
  CTM44_08560 [ATV33776.1]
  CTM44_08920 [ATV33837.1]
  CTM44_02980 [ATV32790.1]
  CTM44_00590 [ATV32369.1]
  CTM44_00330 [ATV32322.1]
  CTM44_03625 [ATV32906.1]
  CTM44_08905 [ATV33834.1]
  CTM44_07755 [ATV33635.1]
GT3
  CTM44_03225 [ATV32838.1]
GT4
  CTM44_02975 [ATV33993.1]
  CTM44_08925 [ATV33838.1]
  CTM44_08930 [ATV33839.1]
  CTM44_07620 [ATV33611.1]
GT5
  CTM44_11715 (fragment) [ATV34430.1]
GT19
  CTM44_02255 (LpxB) [ATV32667.1]
GT28
  CTM44_03075 (MurG) [ATV32809.1]
GT30
  CTM44_05805 [ATV33290.1]
GT35
  CTM44_03220 [ATV32837.1]
GT51
  CTM44_10415 [ATV34528.1]
GT119
  CTM44_01820 [ATV32589.1]
  CTM44_03065 [ATV32807.1]
GT122
  CTM44_08915 [ATV33836.1]
GTnc
  CTM44_08910 [ATV33835.1]
  CTM44_08825 [ATV33819.1]
  CTM44_08830 [ATV33820.1]
  CTM44_00585 [ATV32368.1]
CE4
  CTM44_11880 [ATV34459.1]
CE6
  CTM44_06440 [ATV33397.1]
CBM20+GH77
  CTM44_02565 [ATV32717.1]
CBM50
  CTM44_00395 [ATV32334.1]
  CTM44_02820 [ATV32762.1]

The entry described above is Prevotella intermedia KCOM 1933.